Organism: Glaesserella parasuis SH0165, genome GCF_000021885.1 (Gammaproteobacteria); 3 of 6 orthologous groups of one pathway present.

- ChiY, Type X secretion system inner membrane spanin ChiY, DUF2570 family (COG6079): HAPS_RS03015 (WP_041603127.1, 114 aa)
- ChiZ, Type X secretion system outer membrane spanin ChiZ, Rz/Rz1 lysis system gene LysC (COG6080): HAPS_RS12235 (WP_012621831.1, 148 aa)
- ZliS, Type X secretion system component, combines lysozyme-like N-acetylmuramidase GH108 and peptidoglycan hydrolase domains (COG3926): HAPS_RS04265 (WP_012621972.1, 173 aa)
Not found in this genome: ChiW (COG6077), ChiX (COG6078), LydA (COG6081)

Pathway or system: Type X secretion system.
